# Rps23
Organism: Rattus norvegicus (translated from human by orthology)
Identifier: P62268
Protein name: Small ribosomal subunit protein uS12

Regulation collected from pathway and interaction resources:
Eif1a (Eukaryotic translation initiation factor 1A) activates Rps23 [HINT, Wang; PMID 32680882, 32883864, 33289941, 35489072, 35732735, 38287194]
Eif1ax activates Rps23 [HINT, Wang; PMID 32680882, 32883864, 33289941, 35489072, 35732735, 38287194]
A6HJQ8 acts on Rps23 [PhosphoPoint, SPIKE; PMID 14743216, 17145710]
Map3k1 acts on Rps23 [PhosphoPoint, SPIKE; PMID 14743216, 17145710]
Eif5b (Eukaryotic translation initiation factor 5B) activates Rps23 [HINT, Wang; PMID 35732735]
Signalling regulators without a cited paper, each activates Rps23: A0A8I6G5P0, Eif1, Eif1-ps8, Eif5, Eif6, Rps6kb1 [Wang]
E2f4 regulates transcription of Rps23 [HTRIdb; PMID 17531812]
Myc (Myc proto-oncogene protein) induces transcription of Rps23 [TFactS; PMID 11085504]
Binding partners, no direction known: Rpl5 [HINT, Wang; PMID 20434207, 35271311]; Rps11 [HINT, Wang; PMID 23636399, 25901680, 25957688, 26155016, 27665925, 28723557, 28732596, 29143818, 29401259, 29875412, 31080011, 31160784, 32268098, 32680882, 32687489, 32744497, 32883864, 32908316, 32995777, 33009412, 33208940, 33289941, 33908345, 34516797, 35489072, 35732735, 36259929, 36321656, 36951107, 37733586, 37802027, 37992713, 38227611, 38287194, 38641729]; Rps15a [HINT, Wang; PMID 23636399, 25901680, 25957688, 26155016, 27665925, 28723557, 28732596, 29143818, 29401259, 29875412, 31080011, 31160784, 32268098, 32680882, 32687489, 32744497, 32883864, 32908316, 32995777, 33009412, 33208940, 33289941, 33908345, 34516797, 35489072, 35732735, 36259929, 36321656, 36951107, 37733586, 37802027, 37992713, 38227611, 38287194, 38641729]; Rps15al2 [HINT, Wang; PMID 23636399, 25901680, 25957688, 26155016, 27665925, 28723557, 28732596, 29143818, 29401259, 29875412, 31080011, 31160784, 32268098, 32680882, 32687489, 32744497, 32883864, 32908316, 32995777, 33009412, 33208940, 33289941, 33908345, 34516797, 35489072, 35732735, 36259929, 36321656, 36951107, 37733586, 37802027, 37992713, 38227611, 38287194, 38641729]; Rps15al4 [HINT, Wang; PMID 23636399, 25901680, 25957688, 26155016, 27665925, 28723557, 28732596, 29143818, 29401259, 29875412, 31080011, 31160784, 32268098, 32680882, 32687489, 32744497, 32883864, 32908316, 32995777, 33009412, 33208940, 33289941, 33908345, 34516797, 35489072, 35732735, 36259929, 36321656, 36951107, 37733586, 37802027, 37992713, 38227611, 38287194, 38641729]